# Phytohormone action > gibberellin > modification and degradation > gibberellin modification enzyme (ELA)

Organism: Triticum turgidum
Source: MapMan bin assignment (PLAZA 5.0)

Genes assigned to this bin (11):
TRITD1Av1G183240, TRITD2Bv1G036110, TRITD2Bv1G083860, TRITD4Av1G068630, TRITD4Av1G170440, TRITD4Bv1G037010, TRITD4Bv1G050660, TRITD4Bv1G107280, TRITD5Av1G110670, TRITD5Av1G110710, TRITD5Bv1G092070

Identifier: 11.6.3.1
Parent bin: Phytohormone action > gibberellin > modification and degradation
